thiamine diphosphate biosynthesis IV (eukaryotes)

Organism: Calotropis gigantea
Source: CgiganteaCyc enzyme list, placed on PMN pathways by enzyme name (computationally predicted pathway/genome database)

Identifier: PWY-6908
Synonyms: thiamin diphosphate biosynthesis IV (eukaryotes); vitamin B1 biosynthesis IV (eukaryotes); thiamine diphosphate biosynthesis (plants)
Pathway class: Thiamine Diphosphate Biosynthesis
Part of: superpathway of thiamine diphosphate biosynthesis III (eukaryotes)
Linked pathways: 4-amino-2-methyl-5-(diphosphooxymethyl)pyrimidine -> 4-amino-2-methyl-5-diphosphomethylpyrimidine biosynthesis II; 4-methyl-5-(2-phosphooxyethyl)thiazole -> thiazole biosynthesis III
Evidence in the reference record: computational

Summary (from the reference record of this pathway):
General Background Thiamine diphosphate, also known as vitamin B1, is known to play a fundamental role in energy metabolism. It is an essential cofactor for a variety of enzymes such as transketolase, pyruvate dehydrogenase, pyruvate decarboxylase, and α-ketoglutarate dehydrogenase [PMID 15326535]. Its discovery followed from the original early research on the anti-beriberi factor found in rice bran. Beriberi, a neurological disease, was particularly prevalent in Asia, where the refining of rice resulted in the removal of the thiamine-containing husk. Thiamine is synthesized de novo by microorganisms, plants and some lower eukaryotes (e.g. Plasmodium), but not by higher eukaryotes, which must obtain it through their diet. About This Pathway Thiamine biosynthesis is composed of the separate formation of the pyrimidine and thiazole moieties, which are subsequently coupled to form thiamine phosphate (see thiamine diphosphate biosynthesis II (Bacillus)). This pathway describes the last part of the thiamine biosynthesis pathway in Staphylococcus aureus - the coupling of the two moieties of thiamine, the thiazole and the pyrimidine, forming thiamine phosphate, and its phosphorylation to the biologically active form, thiamine diphosphate. While most bacteria achieve this phosphorylation in a single step, catalyzed by thiamine monophosphate kinase (thiL) (see thiamine diphosphate biosynthesis II (Bacillus)), eukaryotes lack that enzyme and instead utilize a pathway where thiamine phosphate is first dephosphorylated to thiamine, which is then diphosphorylated to thiamine diphosphate (see superpathway of thiamine diphosphate biosynthesis III (eukaryotes)) [PMID 19888457]. The first step in this pathway is catalyzed in Arabidopsis by the TH1 gene product, a multifunctional, chloroplast-localized protein capable of catalyzing several sequential steps in thiamine (vitamin B1) biosynthesis [PMID 17174261, 16666289]. The next step, Thiamine phosphate phosphatase, has been detected in partially purified Arabidopsis extracts, and was associated with a low molecular weight (~10 kD) protein [PMID 16666289]. However, the exact identity of this enzyme is still not known. The last step in the pathway is catalyzed in Arabidopsis by two similar cytosolic proteins, TPK1 and TPK2 [PMID 17611796]. The subcellular compartmentalization of thiamine biosynthesis is a subject of on-going investigation. While the Arabidopsis proteins TH1, ThiC, and TH1, which catalyze the early parts of the pathway, all localize to the chloroplasts [PMID 18048325, 18332905, 17174261, 11575719], the downstream TPK1 and TPK2 enzymes are both cytosolic in Arabidopsis [PMID 17611796], suggesting that intermediates in the vitamin B1 biosynthesis pathway may need to be transported out of organelles for TPP synthesis to be completed.

Steps:
1. 4-methyl-5-(2-phosphooxyethyl)thiazole + 4-amino-2-methyl-5-(diphosphooxymethyl)pyrimidine + H+ => thiamine phosphate + diphosphate (EC 2.5.1.3; THI-P-SYN-RXN)
   enzyme: thiamine phosphate synthase, encoded by CAL_G013316, CAL_G010458, CAL_G010721
2. thiamine phosphate + H2O => thiamine + phosphate (EC 3.1.3.100; RXNQT-4191)
   no enzyme is linked to this step in the database
3. thiamine + ATP => H+ + thiamine diphosphate + AMP (EC 2.7.6.2; THIAMIN-PYROPHOSPHOKINASE-RXN)
   enzyme: thiamine pyrophosphokinase, encoded by CAL_G004602, CAL_G000754

Genes (5): CAL_G013316, CAL_G010458, CAL_G010721, CAL_G004602, CAL_G000754
